DNA replication in Mageeibacillus indolicus UPII9-5

Class: Genetic information processing. Proteins placed by automatic annotation (unreviewed entries).

Member: ribonucleoside-diphosphate reductase (EC 1.17.4.1). Genes: HMPREF0868_0098 (D3QZU3), HMPREF0868_0099 (D3QZU4)
  a 2'-deoxyribonucleoside 5'-diphosphate + [thioredoxin]-disulfide + H2O = a ribonucleoside 5'-diphosphate + [thioredoxin]-dithiol [RHEA:23252]
